Chorismate biosynthesis in Methanocaldococcus villosus KIN24-T80

Class: Metabolic intermediate biosynthesis. Proteins placed by automatic annotation (unreviewed entries).

Sub-pathway: chorismate from D-erythrose 4-phosphate and phosphoenolpyruvate
Step 4 of 7: shikimate dehydrogenase (NADP(+)) (EC 1.1.1.25). Genes: aroE (J422_05698, N6V0F8)
  shikimate + NADP(+) = 3-dehydroshikimate + NADPH + H(+) [RHEA:17737]
Step 5 of 7: shikimate kinase (EC 2.7.1.71). Genes: aroK (J422_03139, N6VSZ5)
  shikimate + ATP = 3-phosphoshikimate + ADP + H(+) [RHEA:13121]
Step 6 of 7: 3-phosphoshikimate 1-carboxyvinyltransferase (EC 2.5.1.19). Genes: aroA (J422_06336, N6VRA5)
  3-phosphoshikimate + phosphoenolpyruvate = 5-O-(1-carboxyvinyl)-3-phosphoshikimate + phosphate [RHEA:21256]
Step 7 of 7: chorismate synthase (EC 4.2.3.5). Genes: aroC (J422_03221, N6VSV1)
  5-O-(1-carboxyvinyl)-3-phosphoshikimate = chorismate + phosphate [RHEA:21020]
